A KEGG organism pathway
Organism: Streptomyces tabacisoli (Prokaryotes > Bacteria > Actinomycetota > Streptomyces)
Genes are placed on KEGG's reference pathway by orthology. The organism may not use every step.
Only part of this genome's gene assignments is listed here.

Reaction sequence 1:
1. Pyruvate + Thiamin diphosphate => 2-(alpha-Hydroxyethyl)thiamine diphosphate. Pyruvate + Thiamin diphosphate <=> 2-(alpha-Hydroxyethyl)thiamine diphosphate + CO2 (R00014, EC 1.2.4.1). Catalysed by pyruvate dehydrogenase E1 component: aceE (ABII15_11195), aceE (ABII15_12420).
2. 2-(alpha-Hydroxyethyl)thiamine diphosphate + Enzyme N6-(lipoyl)lysine <=> [Dihydrolipoyllysine-residue acetyltransferase] S-acetyldihydrolipoyllysine + Thiamin diphosphate (R03270, EC 1.2.4.1). Catalysed by pyruvate dehydrogenase E1 component: aceE.
3. [Dihydrolipoyllysine-residue acetyltransferase] S-acetyldihydrolipoyllysine <=> Acetyl-CoA + Enzyme N6-(dihydrolipoyl)lysine. Acetyl-CoA + Enzyme N6-(dihydrolipoyl)lysine <=> CoA + [Dihydrolipoyllysine-residue acetyltransferase] S-acetyldihydrolipoyllysine (R02569, EC 2.3.1.12). Catalysed by pyruvate dehydrogenase E2 component (dihydrolipoyllysine-residue acetyltransferase): sucB (ABII15_11185).
* Alternative to steps 1-3: Pyruvate => Acetyl-CoA. Pyruvate + CoA + NAD+ <=> Acetyl-CoA + CO2 + NADH + H+ (R00209, EC 1.2.1.104). Catalysed by pyruvate dehydrogenase E1 component: aceE; dihydrolipoyl dehydrogenase: lpdA (ABII15_11180); pyruvate dehydrogenase E2 component (dihydrolipoyllysine-residue acetyltransferase): sucB. Alternatively: 2 Reduced ferredoxin + Acetyl-CoA + CO2 + 2 H+ <=> 2 Oxidized ferredoxin + Pyruvate + CoA (R01196, EC 1.2.7.11). Catalysed by 2-oxoglutarate/2-oxoacid ferredoxin oxidoreductase subunit beta: ABII15_22560.
4. Enzyme N6-(dihydrolipoyl)lysine <=> Enzyme N6-(lipoyl)lysine. Enzyme N6-(dihydrolipoyl)lysine + NAD+ <=> Enzyme N6-(lipoyl)lysine + NADH + H+ (R07618, EC 1.8.1.4). Catalysed by dihydrolipoyl dehydrogenase: lpdA.

Reaction sequence 2:
1. Phosphoenolpyruvate + CO2 => Oxaloacetate. Orthophosphate + Oxaloacetate <=> H2O + Phosphoenolpyruvate + CO2 (R00345, EC 4.1.1.31). Catalysed by phosphoenolpyruvate carboxylase: ppc (ABII15_16360).
2. Oxaloacetate <=> (S)-Malate. (S)-Malate + NAD+ <=> Oxaloacetate + NADH + H+ (R00342, EC 1.1.1.37). Catalysed by malate dehydrogenase: ABII15_23520.

Further reactions:
* Pyruvate <=> Phosphoenolpyruvate. ATP + Pyruvate + Orthophosphate <=> AMP + Phosphoenolpyruvate + Diphosphate (R00206, EC 2.7.9.1). Catalysed by pyruvate, orthophosphate dikinase: ppdK (ABII15_12880).
* Acetyl-CoA <=> Acetyl phosphate. Acetyl-CoA + Orthophosphate <=> CoA + Acetyl phosphate (R00230, EC 2.3.1.8). Catalysed by phosphate acetyltransferase: pta (ABII15_26495).
* Phosphoenolpyruvate => Pyruvate. ATP + Pyruvate <=> ADP + Phosphoenolpyruvate (R00200, EC 2.7.1.40). Catalysed by pyruvate kinase: pyk (ABII15_10205), pyk (ABII15_26485).
* Acetyl-CoA + Formate <=> Pyruvate. Acetyl-CoA + Formate <=> CoA + Pyruvate (R00212, EC 2.3.1.54). Catalysed by formate C-acetyltransferase: pflB (ABII15_16685).
* Acetate <=> Acetyl adenylate. ATP + Acetate <=> Diphosphate + Acetyl adenylate (R00316, EC 6.2.1.1). Catalysed by acetyl-CoA synthetase: acs (ABII15_17665).
* Acetyl adenylate <=> Acetyl-CoA. Acetyl adenylate + CoA <=> AMP + Acetyl-CoA (R00236, EC 6.2.1.1). Catalysed by acetyl-CoA synthetase: acs.
* Acetyl-CoA => Acetoacetyl-CoA. 2 Acetyl-CoA <=> CoA + Acetoacetyl-CoA (R00238, EC 2.3.1.9). Catalysed by acetyl-CoA C-acetyltransferase: ABII15_32985.
* Acetyl-CoA => (S)-Malate. (S)-Malate + CoA <=> Acetyl-CoA + H2O + Glyoxylate (R00472, EC 2.3.3.9). Catalysed by malate synthase: aceB (ABII15_31030).
* Acetyl-CoA => Malonyl-CoA. ATP + Acetyl-CoA + HCO3- <=> ADP + Orthophosphate + Malonyl-CoA (R00742, EC 6.4.1.2). Catalysed by acetyl-CoA/propionyl-CoA/long-chain acyl-CoA carboxylase, biotin carboxylase, biotin carboxyl carrier protein: ABII15_24280.
* Acetyl-CoA => alpha-Isopropylmalate. alpha-Isopropylmalate + CoA <=> Acetyl-CoA + 3-Methyl-2-oxobutanoic acid + H2O (R01213, EC 2.3.3.13). Catalysed by 2-isopropylmalate synthase: leuA (ABII15_13015), leuA (ABII15_26810), cimA (ABII15_27210).
* Phosphoenolpyruvate => Pyruvate. Nucleoside triphosphate + Pyruvate <=> NDP + Phosphoenolpyruvate (R02320, EC 2.7.1.40). Catalysed by pyruvate kinase: pyk.
* Acetaldehyde <=> Acetyl-CoA. Acetaldehyde + CoA + NAD+ <=> Acetyl-CoA + NADH + H+ (R00228, EC 1.2.1.10). Catalysed by acetaldehyde dehydrogenase / alcohol dehydrogenase: adhE (ABII15_08415).
* Acetaldehyde <=> Acetate. Acetaldehyde + NAD+ + H2O <=> Acetate + NADH + H+ (R00710, EC 1.2.1.3). Catalysed by aldehyde dehydrogenase (NAD+): ABII15_12005, ABII15_17465.
* Acetaldehyde <=> Acetate. Acetaldehyde + NADP+ + H2O <=> Acetate + NADPH + H+ (R00711, EC 1.2.1.-). Catalysed by aldehyde dehydrogenase: ABII15_37130.
* Ethanol <=> Acetaldehyde. Ethanol + NAD+ <=> Acetaldehyde + NADH + H+ (R00754, EC 1.1.1.1). Catalysed by S-(hydroxymethyl)glutathione dehydrogenase / alcohol dehydrogenase: ABII15_11805; acetaldehyde dehydrogenase / alcohol dehydrogenase: adhE.

This pathway is Pyruvate metabolism - Streptomyces tabacisoli.
KEGG pathway stac00620
Class: Metabolism > Carbohydrate metabolism

Modules complete in this genome:
* Phosphate acetyltransferase-acetate kinase pathway, acetyl-CoA => acetate (M00579)
* CAM (Crassulacean acid metabolism), dark (M00168)
* Pyruvate oxidation, pyruvate => acetyl-CoA (M00307)
